One subsystem of EMBL GEMs Acidihalobacter prosperus DSM 5130, a genome-scale metabolic model of Acidihalobacter prosperus DSM 5130: 10 reactions and 11 genes.
The model file names no subsystems; reactions are grouped by the subsystem or pathway that their identifiers have in BiGG, VMH, KEGG or MetaCyc, so a group may be only a fragment of its pathway.

1. Oxoglutarate dehydrogenase (dihydrolipoamide S-succinyltransferase), EC 2.3.1.61
   CoA + S Succinyldihydrolipoamide -> Succinyl-CoA + Dihydrolipoamide  (cytosol)
   Genes: WP_038092624.1

2. Succinyl-CoA synthetase (ADP-forming), EC 6.2.1.5
   ATP + CoA + Succinate <-> ADP + Phosphate + Succinyl-CoA  (cytosol)
   Genes: WP_038088857.1 and WP_065089414.1

3. Citrate synthase, EC 2.3.3.3
   Acetyl-CoA + H2O + Oxaloacetate -> Citrate + CoA + H+  (cytosol)
   Genes: WP_038092167.1

4. Aconitase, EC 4.2.1.3
   Citrate <-> Isocitrate  (cytosol)
   Genes: WP_038086370.1

5. Aconitase (half-reaction B, Isocitrate hydro-lyase), EC 4.2.1.3
   Cis-Aconitate + H2O <-> Isocitrate  (cytosol)
   Genes: WP_038086370.1

6. Isocitrate dehydrogenase (NADP), EC 1.1.1.42
   Isocitrate + NADP+ <-> 2-Oxoglutarate + CO2 + NADPH  (cytosol)
   Genes: WP_065089155.1

7. 2-Oxogluterate dehydrogenase, EC 2.3.1.61
   2-Oxoglutarate + CoA + NAD+ -> CO2 + NADH + Succinyl-CoA  (cytosol)
   Genes: (WP_038092621.1 and WP_038092624.1 and WP_052064604.1) or (WP_038092624.1 and WP_052064604.1 and WP_065089793.1)

8. Aconitase (half-reaction A, Citrate hydro-lyase), EC 4.2.1.3
   Citrate <-> Cis-Aconitate + H2O  (cytosol)
   Genes: WP_038086370.1

9. Fumarase, EC 4.2.1.2
   Fumarate + H2O <-> L-Malate  (cytosol)
   Genes: WP_038086344.1

10. Succinate dehydrogenase, EC 1.3.5.1
   FADH2 + Fumarate -> FAD + Succinate  (cytosol)
   Genes: WP_038087570.1

Subsystem: Citric Acid Cycle